L-glutamate degradation I

Organism: Manihot esculenta
Source: CassavaCyc enzyme list, placed on PMN pathways by enzyme name (computationally predicted pathway/genome database)

Identifier: GLUTAMATE-DEG1-PWY
Synonyms: GDH shunt
Pathway class: L-glutamate Degradation
Evidence in the reference record: computational

Summary (from the reference record of this pathway):
Plants have evolved to capture available carbon and nitrogen and to maintain the balance of the two to meet different needs of cells for carbon and nitrogen compounds. The ammonia assimilation cycle, involving glutamine synthetase and glutamate synthase, and the glutamate dehydrogenase shunt (GDH shunt) play important roles in the maintenance of carbon and nitrogen balance. The former stores extra nitrogen in the form of glutamate, the latter returns carbons in the amino acid back to carbon metabolism. Under severe carbon shortage conditions, glutamate is converted to 2-oxoglutarate via the GDH shunt. 2-oxoglutarate then enters the TCA cycle and carbon metabolism. Plants lacking the capability of operating the GDH shunt, such as the glutamate dehydrogenase null mutants, have inhibited growth, especially under stress when carbon metabolism is in intense demand[PMID 8643469]. The GDH shunt is also thought to provide a means in maintaining the internal glutamate concentration which was shown remarkably constant in Arabidopsis leaves. The only enzyme involved in the GDH shunt, glutamate dehydrogenase, is NADH-dependent and is located in the mitochondria.

Reaction steps:
1. L-glutamate + H2O + NAD+ => 2-oxoglutarate + ammonium + NADH + H+ (EC 1.4.1.2; GLUTAMATE-DEHYDROGENASE-RXN)
   enzyme: NAD-dependent glutamate dehydrogenase, encoded by Manes.08G144100, Manes.06G129700, Manes.14G041300, Manes.09G141500

Genes (4): Manes.08G144100, Manes.06G129700, Manes.14G041300, Manes.09G141500
